Janibacter melonis M714

Carbohydrate-active enzymes of this genome, by CAZy family (locus or protein name [GenBank protein]).
Taxonomy ID: 262209
Lineage: cellular organisms; Bacteria; Bacillati; Actinomycetota; Actinomycetes; Micrococcales; Intrasporangiaceae; Janibacter
Glycoside Hydrolases (GH) in 33 proteins; GlycosylTransferases (GT) in 57 proteins; Carbohydrate Esterases (CE) in 3 proteins; Carbohydrate-Binding Modules (CBM) in 5 proteins

GH1 (1): EEW87_011650 [QFQ30824.2]
GH3 (4): EEW87_003265 [QFQ29557.2]; EEW87_008940 (fragment) [QFQ30408.2]; EEW87_008935 (fragment) [QFQ30407.2]; EEW87_002065 [QFQ29373.2]
GH4 (1): EEW87_001375 [QFQ29275.2]
GH13 (6): EEW87_004965 [QFQ29824.1]; EEW87_008065 [QFQ30286.2]; EEW87_005060 (TreS) [QFQ29837.2]; EEW87_011695 [QFQ30832.2]; EEW87_010425 [QGX08767.1]; EEW87_010410 (GlgX) [QGX08446.1]
GH15 (2): EEW87_006930 [QFQ30103.1]; EEW87_013025 [QFQ31036.1]
GH23 (1): EEW87_17550 [QGX08810.1]
GH25 (1): EEW87_010745 [QFQ30663.2]
GH39 (1): EEW87_010880 [QFQ30690.2]
GH43 (2): EEW87_006900 [QFQ30098.1]; EEW87_006905 [QFQ30099.1]
GH51 (1): EEW87_006880 [QFQ30095.2]
GH77 (1): EEW87_011495 (MalQ) [QGX08462.1]
GH114 (1): EEW87_016100 [QFQ31531.1]
GH171 (1): EEW87_002070 [QFQ29374.1]
GH184 (1): EEW87_011390 [QFQ31752.2]
GHnc (5): EEW87_013370 [QFQ31086.2]; EEW87_013375 [QFQ31087.1]; EEW87_004235 [QFQ31622.2]; EEW87_003200 (fragment) [QFQ29549.1]; EEW87_17420 [QGX08720.1]
GT1 (1): EEW87_014125 [QFQ31198.1]
GT2 (12): EEW87_007460 [QFQ30194.1]; EEW87_000160 [QFQ29068.1]; EEW87_003955 [QFQ31617.2]; EEW87_011170 [QFQ30739.2]; EEW87_006785 [QFQ30081.2]; EEW87_005500 [QFQ31640.2]; EEW87_010645 [QFQ30646.1]; EEW87_014555 [QFQ31275.2]; EEW87_014565 [QFQ31277.2]; EEW87_014770 [QFQ31315.2]; EEW87_001660 [QGX08667.1]; EEW87_003910 [QFQ29656.1]
GT4 (19): EEW87_007210 (GlgA) [QFQ30149.2]; EEW87_007875 [QFQ30254.2]; EEW87_003600 [QFQ29609.2]; EEW87_013780 [QFQ31136.2]; EEW87_013320 [QFQ31078.2]; EEW87_013315 (fragment) [QFQ31778.1]; EEW87_003435 (fragment) [QFQ29580.1]; EEW87_010805 [QFQ30675.2]; EEW87_006800 [QFQ31664.2]; EEW87_006790 (fragment) [QFQ31663.2]; EEW87_010915 [QFQ30697.2]; EEW87_014115 [QFQ31196.2]; EEW87_011155 [QFQ30736.2]; EEW87_014120 [QFQ31197.2]; EEW87_010830 [QFQ30680.1]; EEW87_014560 [QFQ31276.2]; EEW87_006325 [QFQ30021.2]; EEW87_17470 [QGX08738.1]; EEW87_013530 (MshA) [QGX08775.1]
GT4+GT2 (1): EEW87_010895 [QFQ30693.2]
GT4+GTnc (1): EEW87_014550 [QFQ31274.2]
GT20 (1): EEW87_013400 [QFQ31092.2]
GT26 (1): EEW87_014515 (fragment) [QFQ31794.2]
GT28 (1): EEW87_009065 (MurG) [QGX08397.1]
GT35 (1): EEW87_010420 [QFQ30613.2]
GT39 (1): EEW87_012580 (fragment) [QFQ31766.2]
GT51 (3): EEW87_012940 [QFQ31023.2]; EEW87_002230 [QFQ29400.2]; EEW87_015080 (fragment) [QFQ31366.2]
GT81 (1): EEW87_013290 [QGX08518.1]
GT87 (1): EEW87_000175 (fragment) [QFQ31560.2]
GT119 (3): EEW87_009070 (FtsW) [QFQ30426.2]; EEW87_009410 [QFQ30465.2]; EEW87_015575 [QFQ31811.2]
GT121 (1): EEW87_010905 [QFQ30695.2]
GTnc (7): EEW87_003960 [QFQ31618.2]; EEW87_013325 [QFQ31079.2]; EEW87_013795 [QFQ31139.2]; EEW87_011165 [QFQ30738.2]; EEW87_013775 [QFQ31135.2]; EEW87_013830 [QFQ31146.2]; EEW87_013810 [QFQ31142.2]
CE9 (1): EEW87_000445 (fragment) [QFQ29119.2]
CE14 (2): EEW87_011430 (MshB) [QFQ30783.2]; EEW87_003175 (McA) [QGX08718.1]
CBM48+GH13 (3): EEW87_008755 (TreZ) [QFQ31700.2]; EEW87_004915 (GlgX) [QFQ29817.2]; EEW87_010435 (GlgB) [QGX08448.1]
CBM50+CBM50 (1): EEW87_000735 [QFQ29171.2]
CBM50+CBM50+CBM50+GH23 (1): EEW87_008470 [QFQ30345.2]